Organism: Choiromyces venosus 120613-1. Proteins placed by automatic annotation (unreviewed entries).

Sub-pathway: L-ornithine and urea from L-arginine
Step 1 of 1: arginase (EC 3.5.3.1). Genes: L873DRAFT_1798310 (A0A3N4K766)
  L-arginine + H2O = urea + L-ornithine [RHEA:20569]

Pathway: urea cycle (nitrogen metabolism) in Choiromyces venosus 120613-1.
